# Fatty acid degradation - Rousettus aegyptiacus (Egyptian rousette)
KEGG pathway ray00071
Organism: Rousettus aegyptiacus (Egyptian rousette) (Eukaryotes > Animals > Mammals > Chiroptera)
Derived from the reference map by orthology, which does not show that the pathway is active here.
Class: Metabolism > Lipid metabolism

[beta-Oxidation (module M00087, complete in this genome)]
Step 1: Palmitoyl-CoA => trans-Hexadec-2-enoyl-CoA. Palmitoyl-CoA + FAD <=> trans-Hexadec-2-enoyl-CoA + FADH2 (R01279, EC 1.3.3.6, 1.3.8.7, 1.3.8.8, 1.3.8.9). Catalysed by acyl-CoA oxidase: ACOX3 (107501215), ACOX1 (107501445); acyl-CoA dehydrogenase: ACADM (107502426); long-chain-acyl-CoA dehydrogenase: ACADL (107517635); very long chain acyl-CoA dehydrogenase: ACADVL (107509515).
Step 2: trans-Hexadec-2-enoyl-CoA <=> (S)-3-Hydroxyhexadecanoyl-CoA. (S)-3-Hydroxyhexadecanoyl-CoA <=> trans-Hexadec-2-enoyl-CoA + H2O (R04738, EC 4.2.1.17). Catalysed by enoyl-CoA hydratase: ECHS1 (107517164); enoyl-CoA hydratase / 3-hydroxyacyl-CoA dehydrogenase / 3,2-trans-enoyl-CoA isomerase: EHHADH (107518255); enoyl-CoA hydratase / long-chain 3-hydroxyacyl-CoA dehydrogenase: HADHA (107498535).
Step 3: (S)-3-Hydroxyhexadecanoyl-CoA <=> 3-Oxopalmitoyl-CoA. (S)-3-Hydroxyhexadecanoyl-CoA + NAD+ <=> 3-Oxopalmitoyl-CoA + NADH + H+ (R04737, EC 1.1.1.211, 1.1.1.35). Catalysed by 3-hydroxyacyl-CoA dehydrogenase: HADH (107511528); enoyl-CoA hydratase / 3-hydroxyacyl-CoA dehydrogenase / 3,2-trans-enoyl-CoA isomerase: EHHADH; enoyl-CoA hydratase / long-chain 3-hydroxyacyl-CoA dehydrogenase: HADHA.
Step 4: 3-Oxopalmitoyl-CoA <=> Tetradecanoyl-CoA + Acetyl-CoA. Tetradecanoyl-CoA + Acetyl-CoA <=> CoA + 3-Oxopalmitoyl-CoA (R03991, EC 2.3.1.16). Catalysed by acetyl-CoA acyltransferase 2: ACAA2 (107520744); acetyl-CoA acyltransferase: HADHB (107505206); acetyl-CoA acyltransferase 1: ACAA1 (107499599).
Step 5: Tetradecanoyl-CoA => trans-Tetradec-2-enoyl-CoA. Tetradecanoyl-CoA + FAD <=> trans-Tetradec-2-enoyl-CoA + FADH2 (R03990, EC 1.3.3.6, 1.3.8.7, 1.3.8.8, 1.3.8.9). Catalysed by acyl-CoA oxidase: ACOX3, ACOX1; acyl-CoA dehydrogenase: ACADM; long-chain-acyl-CoA dehydrogenase: ACADL; very long chain acyl-CoA dehydrogenase: ACADVL.
Step 6: trans-Tetradec-2-enoyl-CoA <=> (S)-3-Hydroxytetradecanoyl-CoA. (S)-3-Hydroxytetradecanoyl-CoA <=> trans-Tetradec-2-enoyl-CoA + H2O (R04740, EC 4.2.1.17). Catalysed by enoyl-CoA hydratase: ECHS1; enoyl-CoA hydratase / 3-hydroxyacyl-CoA dehydrogenase / 3,2-trans-enoyl-CoA isomerase: EHHADH; enoyl-CoA hydratase / long-chain 3-hydroxyacyl-CoA dehydrogenase: HADHA.
Step 7: (S)-3-Hydroxytetradecanoyl-CoA <=> 3-Oxotetradecanoyl-CoA. (S)-3-Hydroxytetradecanoyl-CoA + NAD+ <=> 3-Oxotetradecanoyl-CoA + NADH (R04739, EC 1.1.1.211, 1.1.1.35). Catalysed by 3-hydroxyacyl-CoA dehydrogenase: HADH; enoyl-CoA hydratase / 3-hydroxyacyl-CoA dehydrogenase / 3,2-trans-enoyl-CoA isomerase: EHHADH; enoyl-CoA hydratase / long-chain 3-hydroxyacyl-CoA dehydrogenase: HADHA.
Step 8: 3-Oxotetradecanoyl-CoA <=> Lauroyl-CoA + Acetyl-CoA. Lauroyl-CoA + Acetyl-CoA <=> CoA + 3-Oxotetradecanoyl-CoA (R03858, EC 2.3.1.16). Catalysed by acetyl-CoA acyltransferase 2: ACAA2; acetyl-CoA acyltransferase: HADHB; acetyl-CoA acyltransferase 1: ACAA1.
Step 9: Lauroyl-CoA => 2-trans-Dodecenoyl-CoA. Lauroyl-CoA + FAD <=> 2-trans-Dodecenoyl-CoA + FADH2 (R03857, EC 1.3.3.6, 1.3.8.7, 1.3.8.8). Catalysed by acyl-CoA oxidase: ACOX3, ACOX1; acyl-CoA dehydrogenase: ACADM; long-chain-acyl-CoA dehydrogenase: ACADL.
Step 10: 2-trans-Dodecenoyl-CoA <=> (S)-3-Hydroxydodecanoyl-CoA. (S)-3-Hydroxydodecanoyl-CoA <=> 2-trans-Dodecenoyl-CoA + H2O (R04170, EC 4.2.1.17). Catalysed by enoyl-CoA hydratase: ECHS1; enoyl-CoA hydratase / 3-hydroxyacyl-CoA dehydrogenase / 3,2-trans-enoyl-CoA isomerase: EHHADH; enoyl-CoA hydratase / long-chain 3-hydroxyacyl-CoA dehydrogenase: HADHA.
Step 11: (S)-3-Hydroxydodecanoyl-CoA <=> 3-Oxododecanoyl-CoA. (S)-3-Hydroxydodecanoyl-CoA + NAD+ <=> 3-Oxododecanoyl-CoA + NADH + H+ (R04741, EC 1.1.1.211, 1.1.1.35). Catalysed by 3-hydroxyacyl-CoA dehydrogenase: HADH; enoyl-CoA hydratase / 3-hydroxyacyl-CoA dehydrogenase / 3,2-trans-enoyl-CoA isomerase: EHHADH; enoyl-CoA hydratase / long-chain 3-hydroxyacyl-CoA dehydrogenase: HADHA.
Step 12: 3-Oxododecanoyl-CoA <=> Decanoyl-CoA + Acetyl-CoA. Decanoyl-CoA + Acetyl-CoA <=> CoA + 3-Oxododecanoyl-CoA (R04742, EC 2.3.1.16). Catalysed by acetyl-CoA acyltransferase 2: ACAA2; acetyl-CoA acyltransferase: HADHB; acetyl-CoA acyltransferase 1: ACAA1.
Step 13: Decanoyl-CoA => trans-Dec-2-enoyl-CoA. Decanoyl-CoA + FAD <=> trans-Dec-2-enoyl-CoA + FADH2 (R04754, EC 1.3.3.6, 1.3.8.7, 1.3.8.8). Catalysed by acyl-CoA oxidase: ACOX3, ACOX1; acyl-CoA dehydrogenase: ACADM; long-chain-acyl-CoA dehydrogenase: ACADL.
Step 14: trans-Dec-2-enoyl-CoA <=> (S)-Hydroxydecanoyl-CoA. (S)-Hydroxydecanoyl-CoA <=> trans-Dec-2-enoyl-CoA + H2O (R04744, EC 4.2.1.17). Catalysed by enoyl-CoA hydratase: ECHS1; enoyl-CoA hydratase / 3-hydroxyacyl-CoA dehydrogenase / 3,2-trans-enoyl-CoA isomerase: EHHADH; enoyl-CoA hydratase / long-chain 3-hydroxyacyl-CoA dehydrogenase: HADHA.
Step 15: (S)-Hydroxydecanoyl-CoA <=> 3-Oxodecanoyl-CoA. (S)-Hydroxydecanoyl-CoA + NAD+ <=> 3-Oxodecanoyl-CoA + NADH + H+ (R04743, EC 1.1.1.211, 1.1.1.35). Catalysed by 3-hydroxyacyl-CoA dehydrogenase: HADH; enoyl-CoA hydratase / 3-hydroxyacyl-CoA dehydrogenase / 3,2-trans-enoyl-CoA isomerase: EHHADH; enoyl-CoA hydratase / long-chain 3-hydroxyacyl-CoA dehydrogenase: HADHA.
Step 16: 3-Oxodecanoyl-CoA <=> Octanoyl-CoA + Acetyl-CoA. Octanoyl-CoA + Acetyl-CoA <=> CoA + 3-Oxodecanoyl-CoA (R03778, EC 2.3.1.16). Catalysed by acetyl-CoA acyltransferase 2: ACAA2; acetyl-CoA acyltransferase: HADHB; acetyl-CoA acyltransferase 1: ACAA1.
Step 17: Octanoyl-CoA => trans-Oct-2-enoyl-CoA. Octanoyl-CoA + FAD <=> trans-Oct-2-enoyl-CoA + FADH2 (R03777, EC 1.3.3.6, 1.3.8.7, 1.3.8.8). Catalysed by acyl-CoA oxidase: ACOX3, ACOX1; acyl-CoA dehydrogenase: ACADM; long-chain-acyl-CoA dehydrogenase: ACADL.
Step 18: trans-Oct-2-enoyl-CoA <=> (S)-3-Hydroxyoctanoyl-CoA. (S)-3-Hydroxyoctanoyl-CoA <=> trans-Oct-2-enoyl-CoA + H2O (R04746, EC 4.2.1.17). Catalysed by enoyl-CoA hydratase: ECHS1; enoyl-CoA hydratase / 3-hydroxyacyl-CoA dehydrogenase / 3,2-trans-enoyl-CoA isomerase: EHHADH; enoyl-CoA hydratase / long-chain 3-hydroxyacyl-CoA dehydrogenase: HADHA.
Step 19: (S)-3-Hydroxyoctanoyl-CoA <=> 3-Oxooctanoyl-CoA. (S)-3-Hydroxyoctanoyl-CoA + NAD+ <=> 3-Oxooctanoyl-CoA + NADH + H+ (R04745, EC 1.1.1.211, 1.1.1.35). Catalysed by 3-hydroxyacyl-CoA dehydrogenase: HADH; enoyl-CoA hydratase / 3-hydroxyacyl-CoA dehydrogenase / 3,2-trans-enoyl-CoA isomerase: EHHADH; enoyl-CoA hydratase / long-chain 3-hydroxyacyl-CoA dehydrogenase: HADHA.
Step 20: 3-Oxooctanoyl-CoA <=> Hexanoyl-CoA + Acetyl-CoA. Hexanoyl-CoA + Acetyl-CoA <=> CoA + 3-Oxooctanoyl-CoA (R04747, EC 2.3.1.16). Catalysed by acetyl-CoA acyltransferase 2: ACAA2; acetyl-CoA acyltransferase: HADHB; acetyl-CoA acyltransferase 1: ACAA1.
Step 21: Hexanoyl-CoA => trans-Hex-2-enoyl-CoA. Hexanoyl-CoA + FAD <=> trans-Hex-2-enoyl-CoA + FADH2 (R04751, EC 1.3.3.6, 1.3.8.1, 1.3.8.7, 1.3.8.8). Catalysed by acyl-CoA oxidase: ACOX3, ACOX1; butyryl-CoA dehydrogenase: ACADS (107501257); acyl-CoA dehydrogenase: ACADM; long-chain-acyl-CoA dehydrogenase: ACADL.
Step 22: trans-Hex-2-enoyl-CoA <=> (S)-Hydroxyhexanoyl-CoA. (S)-Hydroxyhexanoyl-CoA <=> trans-Hex-2-enoyl-CoA + H2O (R04749, EC 4.2.1.17). Catalysed by enoyl-CoA hydratase: ECHS1; enoyl-CoA hydratase / 3-hydroxyacyl-CoA dehydrogenase / 3,2-trans-enoyl-CoA isomerase: EHHADH; enoyl-CoA hydratase / long-chain 3-hydroxyacyl-CoA dehydrogenase: HADHA.
Step 23: (S)-Hydroxyhexanoyl-CoA <=> 3-Oxohexanoyl-CoA. (S)-Hydroxyhexanoyl-CoA + NAD+ <=> 3-Oxohexanoyl-CoA + NADH + H+ (R04748, EC 1.1.1.211, 1.1.1.35). Catalysed by 3-hydroxyacyl-CoA dehydrogenase: HADH; enoyl-CoA hydratase / 3-hydroxyacyl-CoA dehydrogenase / 3,2-trans-enoyl-CoA isomerase: EHHADH; enoyl-CoA hydratase / long-chain 3-hydroxyacyl-CoA dehydrogenase: HADHA.
Step 24: 3-Oxohexanoyl-CoA <=> Butanoyl-CoA + Acetyl-CoA. Acetyl-CoA + Butanoyl-CoA <=> CoA + 3-Oxohexanoyl-CoA (R01177, EC 2.3.1.16, 2.3.1.9). Catalysed by acetyl-CoA C-acetyltransferase: ACAT2 (107514730), ACAT1 (107518686); acetyl-CoA acyltransferase 2: ACAA2; acetyl-CoA acyltransferase: HADHB; acetyl-CoA acyltransferase 1: ACAA1.
Step 25: Butanoyl-CoA => Crotonoyl-CoA. Butanoyl-CoA + FAD <=> FADH2 + Crotonoyl-CoA (R01175, EC 1.3.3.6, 1.3.8.1, 1.3.8.7). Catalysed by acyl-CoA oxidase: ACOX3, ACOX1; butyryl-CoA dehydrogenase: ACADS; acyl-CoA dehydrogenase: ACADM.
Step 26: Crotonoyl-CoA <=> (S)-3-Hydroxybutanoyl-CoA. (S)-3-Hydroxybutanoyl-CoA <=> Crotonoyl-CoA + H2O (R03026, EC 4.2.1.17). Catalysed by enoyl-CoA hydratase: ECHS1; enoyl-CoA hydratase / 3-hydroxyacyl-CoA dehydrogenase / 3,2-trans-enoyl-CoA isomerase: EHHADH; enoyl-CoA hydratase / long-chain 3-hydroxyacyl-CoA dehydrogenase: HADHA.
Step 27: (S)-3-Hydroxybutanoyl-CoA <=> Acetoacetyl-CoA. (S)-3-Hydroxybutanoyl-CoA + NAD+ <=> Acetoacetyl-CoA + NADH + H+ (R01975, EC 1.1.1.35). Catalysed by 3-hydroxyacyl-CoA dehydrogenase: HADH; enoyl-CoA hydratase / 3-hydroxyacyl-CoA dehydrogenase / 3,2-trans-enoyl-CoA isomerase: EHHADH.
Step 28: Acetoacetyl-CoA <=> Acetyl-CoA. 2 Acetyl-CoA <=> CoA + Acetoacetyl-CoA (R00238, EC 2.3.1.16, 2.3.1.9). Catalysed by acetyl-CoA C-acetyltransferase: ACAT2, ACAT1; acetyl-CoA acyltransferase 2: ACAA2; acetyl-CoA acyltransferase: HADHB; acetyl-CoA acyltransferase 1: ACAA1.

[Further reactions]
Hexadecanoic acid <=> Palmitoyl-CoA. ATP + Hexadecanoic acid + CoA <=> AMP + Palmitoyl-CoA + Diphosphate (R01280, EC 6.2.1.3). Catalysed by long-chain-fatty-acid---CoA ligase: ACSL6 (107497046), ACSL1 (107510452), ACSL3 (107516713), ACSL5 (107518257), ACSL4 (107519321); long-chain-fatty-acid---CoA ligase: ACSBG1 (107500509), ACSBG2 (107511446).
L-Palmitoylcarnitine => Palmitoyl-CoA. Palmitoyl-CoA + L-Carnitine <=> CoA + L-Palmitoylcarnitine (R01923, EC 2.3.1.21). Catalysed by carnitine O-palmitoyltransferase 1, liver isoform: CPT1A (107503450); carnitine O-palmitoyltransferase 2: CPT2 (107497952); carnitine O-palmitoyltransferase 1, muscle isoform: CPT1B (107500269); carnitine O-palmitoyltransferase 1, brain isoform: CPT1C (107498878).
Glutaryl-CoA => Crotonoyl-CoA. Glutaryl-CoA + FAD <=> FADH2 + Crotonoyl-CoA + CO2 (R02487, EC 1.3.8.6). Catalysed by glutaryl-CoA dehydrogenase: GCDH (107519448).
cis,cis-3,6-Dodecadienoyl-CoA <=> trans,cis-Lauro-2,6-dienoyl-CoA (R04756, EC 5.3.3.8). Catalysed by enoyl-CoA hydratase / 3-hydroxyacyl-CoA dehydrogenase / 3,2-trans-enoyl-CoA isomerase: EHHADH; Delta3-Delta2-enoyl-CoA isomerase: ECI1 (107506045); Delta3-Delta2-enoyl-CoA isomerase: ECI2 (107503809).
Primary alcohol <=> Aldehyde. Primary alcohol + NAD+ <=> Aldehyde + NADH + H+ (R00623, EC 1.1.1.1). Catalysed by S-(hydroxymethyl)glutathione dehydrogenase / alcohol dehydrogenase: ADH5 (107504416); alcohol dehydrogenase 1/7: ADH7 (107504421), 118608661; alcohol dehydrogenase 6: 107504420; alcohol dehydrogenase 4: ADH4 (107504417).
Aldehyde <=> Fatty acid. Aldehyde + NAD+ + H2O <=> Fatty acid + NADH + H+ (R00631, EC 1.2.1.3). Catalysed by aldehyde dehydrogenase (NAD+): ALDH16A1 (107498816), ALDH3A2 (107511066), ALDH1B1 (107511660), ALDH2 (107513257); aldehyde dehydrogenase family 9 member A1: ALDH9A1 (107512731); aldehyde dehydrogenase family 7 member A1: ALDH7A1 (107498603).
Fatty acid => omega-Hydroxy fatty acid. Fatty acid + Oxygen + [Reduced NADPH---hemoprotein reductase] <=> omega-Hydroxy fatty acid + [Oxidized NADPH---hemoprotein reductase] + H2O (R01348, EC 1.14.14.80). Catalysed by long-chain fatty acid omega-monooxygenase: 107518806; long-chain fatty acid omega-monooxygenase: 107514040.

[Modules complete in this genome]
beta-Oxidation, acyl-CoA synthesis (M00086)
beta-Oxidation (M00087)
